# Bacterial secretion system - Chryseobacterium cucumeris
KEGG pathway ccuc03070
Organism: Chryseobacterium cucumeris (Prokaryotes > Bacteria > Bacteroidota > Chryseobacterium)
Derived from the reference map by orthology, which does not show that the pathway is active here.
Only part of this genome's gene assignments is listed here.
Class: Environmental Information Processing > Membrane transport

## Genes
secA (JNG87_05700): preprotein translocase subunit SecA [K03070; EC 7.4.2.8]
secE (JNG87_02200): preprotein translocase subunit SecE [K03073]
secG (JNG87_08370): preprotein translocase subunit SecG [K03075]
secY (JNG87_20945): preprotein translocase subunit SecY [K03076]
ffh (JNG87_20280): signal recognition particle subunit SRP54 [K03106; EC 3.6.5.4]
ftsY (JNG87_01110): fused signal recognition particle receptor [K03110]
tatC (JNG87_12955): sec-independent protein translocase protein TatC [K03118]
yajC (JNG87_02505): preprotein translocase subunit YajC [K03210]
yidC (JNG87_01730): YidC/Oxa1 family membrane protein insertase [K03217]
secD (JNG87_10175): SecD/SecF fusion protein [K12257]
JNG87_13020: TolC family protein [K12340]
